Glutathione biosynthesis in Methylorubrum extorquens AM1

Class: Sulfur metabolism. Proteins placed by automatic annotation (unreviewed entries).

Sub-pathway: glutathione from L-cysteine and L-glutamate
Step 2 of 2: glutathione synthase (EC 6.3.2.3). Genes: gshB (MexAM1_META1p0712, C5AVH3)
  gamma-L-glutamyl-L-cysteine + glycine + ATP = glutathione + ADP + phosphate + H(+) [RHEA:13557]
